A KEGG organism pathway
Organism: Serinus canaria (common canary) (Eukaryotes > Animals > Birds > Passeriformes)
Derived from the reference map by orthology, which does not show that the pathway is active here.

## Genes
  115485196: 18S ribosomal RNA [K01979]
  115483995: 5S ribosomal RNA [K01981]
  115485052: 28S ribosomal RNA [K01982]
  115484762: 5.8S ribosomal RNA [K01986]
  115485050: 5.8S ribosomal RNA [K01986]
  115485178: 5.8S ribosomal RNA [K01986]
  115485182: 5.8S ribosomal RNA [K01986]
  115485190: 5.8S ribosomal RNA [K01986]
  MRPL1 (103823437): 39S ribosomal protein L1, mitochondrial [K02863]
  RPL10A (103823346): 60S ribosomal protein L10a [K02865]
  RPL11 (103823504): 60S ribosomal protein L11 [K02868]
  RPL12 (103819178): 60S ribosomal protein L12 [K02870]
  MRPL13 (103814325): 39S ribosomal protein L13, mitochondrial [K02871]
  RPL13 (103816764): 60S ribosomal protein L13 [K02873]
  MRPL14 (103817860): 39S ribosomal protein L14, mitochondrial [K02874]
  RPL14 (103812957): 60S ribosomal protein L14 [K02875]
  MRPL15 (103812300): 39S ribosomal protein L15, mitochondrial [K02876]
  RPL15 (103812930): 60S ribosomal protein L15 [K02877]
  MRPL16 (103822260): 39S ribosomal protein L16, mitochondrial [K02878]
  MRPL17 (103822917): 39S ribosomal protein L17, mitochondrial [K02879]
  103815789: 60S ribosomal protein L17-like isoform X1 [K02880]
  RPL17 (103820636): 60S ribosomal protein L17 [K02880]
  MRPL18 (103820561): 39S ribosomal protein L18, mitochondrial [K02881]
  RPL18A (103820396): 60S ribosomal protein L18a [K02882]
  MRPL19 (103823090): 39S ribosomal protein L19, mitochondrial [K02884]
  RPL19 (103821652): 60S ribosomal protein L19 [K02885]
  MRPL2 (103821299): 39S ribosomal protein L2, mitochondrial [K02886]
  MRPL20 (103820795): 39S ribosomal protein L20, mitochondrial [K02887]
  MRPL21 (103827045): 39S ribosomal protein L21, mitochondrial [K02888]
  RPL21 (103827329): 60S ribosomal protein L21 [K02889]
  MRPL22 (103817330): 39S ribosomal protein L22, mitochondrial [K02890]
  RPL22L1 (103815291): 60S ribosomal protein L22-like 1 [K02891]
  RPL22 (103820931): 60S ribosomal protein L22 [K02891]
  MRPL23 (103826752): 39S ribosomal protein L23, mitochondrial [K02892]
  RPL23A (103820125): 60S ribosomal protein L23a [K02893]
  RPL23 (103821795): 60S ribosomal protein L23 [K02894]
  MRPL24 (103824817): LOW QUALITY PROTEIN: 39S ribosomal protein L24, mitochondrial [K02895]
  RSL24D1 (103815994): probable ribosome biogenesis protein RLP24 [K02896]
  RPL24 (103820760): 60S ribosomal protein L24 [K02896]
  RPL26L1 (103824093): 60S ribosomal protein L26-like 1 [K02898]
  MRPL27 (103819825): 39S ribosomal protein L27, mitochondrial [K02899]
  RPL27A (103826794): 60S ribosomal protein L27a [K02900]
  RPL27 (103821578): 60S ribosomal protein L27 [K02901]
  MRPL28 (103817750): 39S ribosomal protein L28, mitochondrial [K02902]
  RPL28 (103825014): 60S ribosomal protein L28 [K02903]
  RPL29 (103816984): 60S ribosomal protein L29 [K02905]
  MRPL3 (103813168): 39S ribosomal protein L3, mitochondrial [K02906]
  MRPL30 (103812352): 39S ribosomal protein L30, mitochondrial isoform X1 [K02907]
  RPL30 (103816501): 60S ribosomal protein L30 [K02908]
  RPL31 (103812360): 60S ribosomal protein L31 [K02910]
  MRPL32 (103819357): 39S ribosomal protein L32, mitochondrial [K02911]
  RPL32 (103824141): 60S ribosomal protein L32 [K02912]
  MRPL33 (103821561): 39S ribosomal protein L33, mitochondrial [K02913]
  MRPL34 (103825046): 39S ribosomal protein L34, mitochondrial [K02914]
  RPL34 (103826008): 60S ribosomal protein L34 [K02915]
  MRPL35 (103826108): 39S ribosomal protein L35, mitochondrial [K02916]
  RPL35A (103815368): 60S ribosomal protein L35a [K02917]
  RPL35 (103818922): 60S ribosomal protein L35 [K02918]
  RPL36 (103821868): 60S ribosomal protein L36 [K02920]
  RPL37A (103814342): 60S ribosomal protein L37a isoform X1 [K02921]
  RPL37 (103821019): 60S ribosomal protein L37 [K02922]
  103824835: 60S ribosomal protein L37-like [K02922]
  RPL38 (108962664): 60S ribosomal protein L38 [K02923]
  RPL39 (103816531): 60S ribosomal protein L39 [K02924]
  RPL3 (103813272): 60S ribosomal protein L3 [K02925]
  RPL3L (103817573): 60S ribosomal protein L3-like [K02925]
  UBA52 (103824530): ubiquitin-60S ribosomal protein L40 [K02927]
  RPL36A (103824232): 60S ribosomal protein L36a [K02929]
  RPL4 (103816243): 60S ribosomal protein L4 [K02930]
  RPL5 (103815140): 60S ribosomal protein L5 [K02932]
  RPL6 (103818138): 60S ribosomal protein L6 isoform X2 [K02934]
  MRPL12 (108962647): 39S ribosomal protein L12, mitochondrial [K02935]
  RPL7A (103818972): 60S ribosomal protein L7a [K02936]
  RPL7 (103812879): 60S ribosomal protein L7 [K02937]
  RPL8 (103815776): 60S ribosomal protein L8 [K02938]
  MRPL9 (103825294): 39S ribosomal protein L9, mitochondrial [K02939]
  RPL9 (103824808): 60S ribosomal protein L9 [K02940]
  RPLP0 (103818043): 60S acidic ribosomal protein P0 [K02941]
  RPLP1 (103814742): 60S acidic ribosomal protein P1 [K02942]
  RPLP2 (103824076): 60S acidic ribosomal protein P2 [K02943]
  MRPS10 (103821533): 28S ribosomal protein S10, mitochondrial [K02946]
  RPS10 (103823298): 40S ribosomal protein S10 [K02947]
  MRPS11 (103816211): 28S ribosomal protein S11, mitochondrial [K02948]
  RPS11 (103824401): 40S ribosomal protein S11 [K02949]
  MRPS12 (103825725): LOW QUALITY PROTEIN: 28S ribosomal protein S12, mitochondrial [K02950]
  RPS12 (103820545): 40S ribosomal protein S12 [K02951]
  RPS13 (103827028): 40S ribosomal protein S13 [K02953]
  MRPS14 (103814796): 28S ribosomal protein S14, mitochondrial [K02954]
  RPS14 (103817308): 40S ribosomal protein S14 [K02955]
  MRPS15 (108963182): 28S ribosomal protein S15, mitochondrial isoform X1 [K02956]
  RPS15A (103817700): 40S ribosomal protein S15a [K02957]
  RPS15 (103821953): 40S ribosomal protein S15 [K02958]
  RPS16 (103813425): 40S ribosomal protein S16 [K02960]
  MRPS17 (103820088): 28S ribosomal protein S17, mitochondrial [K02961]
  RPS17 (103815935): LOW QUALITY PROTEIN: 40S ribosomal protein S17 [K02962]
  MRPS18A (103817838): 39S ribosomal protein S18a, mitochondrial [K02963]
  MRPS18C (103826295): 28S ribosomal protein S18c, mitochondrial [K02963]
  MRPS2 (103819127): 28S ribosomal protein S2, mitochondrial [K02967]
  103825821: 40S ribosomal protein S20 [K02969]
  115484775: 40S ribosomal protein S20 [K02969]
  RPS20 (115485322): LOW QUALITY PROTEIN: 40S ribosomal protein S20 [K02969]
  CIART (108963517): 28S ribosomal protein S21, mitochondrial [K02970]
  RPS21 (103818729): 40S ribosomal protein S21 [K02971]
  RPS23 (103823064): 40S ribosomal protein S23 [K02973]
  RPS24 (103814016): 40S ribosomal protein S24 isoform X4 [K02974]
  RPS25 (103822778): 40S ribosomal protein S25 [K02975]
  RPS26 (103825378): 40S ribosomal protein S26 [K02976]
  RPS27A (103819251): ubiquitin-40S ribosomal protein S27a [K02977]
  RPS27L (103816159): 40S ribosomal protein S27-like [K02978]
  RPS28 (115484503): LOW QUALITY PROTEIN: 40S ribosomal protein S28 [K02979]
  RPS29 (103823818): 40S ribosomal protein S29 [K02980]
  RPS2 (103817571): 40S ribosomal protein S2 [K02981]
  RPS3A (103826235): 40S ribosomal protein S3a [K02984]
  RPS3 (103818398): 40S ribosomal protein S3 [K02985]
  RPS4X (103816293): 40S ribosomal protein S4, X isoform [K02987]
  MRPS5 (103821337): 28S ribosomal protein S5, mitochondrial [K02988]
  RPS5 (103825083): 40S ribosomal protein S5 [K02989]
  MRPS6 (103824467): 28S ribosomal protein S6, mitochondrial [K02990]
  RPS6 (103819445): LOW QUALITY PROTEIN: 40S ribosomal protein S6 [K02991]
  MRPS7 (103819845): 28S ribosomal protein S7, mitochondrial [K02992]
  RPS7 (103820308): 40S ribosomal protein S7 [K02993]
  RPS8 (103815165): 40S ribosomal protein S8 [K02995]
  MRPS9 (103812648): 28S ribosomal protein S9, mitochondrial [K02996]
  RPS9 (103825274): 40S ribosomal protein S9 [K02997]
  RPSA (103812989): 40S ribosomal protein SA [K02998]
  MRPL58 (103819836): peptidyl-tRNA hydrolase ICT1 (large subunit ribosomal protein L58) [K15033; EC 3.1.1.29]
  MRPS18B (103825323): 28S ribosomal protein S18b, mitochondrial [K16174]
  AURKAIP1 (103820792): aurora kinase A-interacting protein [K16830]
  MRPS22 (103824207): 28S ribosomal protein S22, mitochondrial [K17401]
  MRPS23 (103820195): 28S ribosomal protein S23, mitochondrial isoform X1 [K17402]
  MRPS24 (103825454): 28S ribosomal protein S24, mitochondrial [K17403]
  MRPS25 (103824148): 28S ribosomal protein S25, mitochondrial [K17404]
  MRPS26 (103823123): 28S ribosomal protein S26, mitochondrial [K17405]
  MRPS27 (103819469): 28S ribosomal protein S27, mitochondrial [K17406]
  MRPS28 (103813081): 28S ribosomal protein S28, mitochondrial [K17407]
  DAP3 (103824031): 28S ribosomal protein S29, mitochondrial [K17408]
  MRPS30 (103824190): 39S ribosomal protein S30, mitochondrial [K17409]
  MRPS31 (103827379): 28S ribosomal protein S31, mitochondrial [K17410]
  MRPS33 (103819616): 28S ribosomal protein S33, mitochondrial [K17411]
  MRPS34 (103824368): 28S ribosomal protein S34, mitochondrial [K17412]
  MRPS35 (103819662): 28S ribosomal protein S35, mitochondrial [K17413]
  KGD4 (103819503): 28S ribosomal protein S36, mitochondrial [K17414]
  103825436: 28S ribosomal protein S36, mitochondrial-like [K17414]
  MRPL37 (103815197): LOW QUALITY PROTEIN: 39S ribosomal protein L37, mitochondrial [K17418]
  MRPL38 (103819859): 39S ribosomal protein L38, mitochondrial [K17419]
  MRPL39 (103823767): 39S ribosomal protein L39, mitochondrial [K17420]
  MRPL40 (103818275): 39S ribosomal protein L40, mitochondrial [K17421]
  MRPL41 (103819067): 39S ribosomal protein L41, mitochondrial [K17422]
  MRPL42 (103813400): 39S ribosomal protein L42, mitochondrial [K17423]
  MRPL43 (108961656): 39S ribosomal protein L43, mitochondrial [K17424]
  MRPL44 (103815432): LOW QUALITY PROTEIN: 39S ribosomal protein L44, mitochondrial [K17425; EC 3.1.26.-]
  MRPL45 (103821812): 39S ribosomal protein L45, mitochondrial [K17426]
  MRPL46 (103816079): 39S ribosomal protein L46, mitochondrial [K17427]
  MRPL47 (103815310): 39S ribosomal protein L47, mitochondrial [K17428]
  MRPL48 (103818391): 39S ribosomal protein L48, mitochondrial [K17429]
  103821475: 39S ribosomal protein L50, mitochondrial isoform X1 [K17431]
  MRPL51 (103812462): 39S ribosomal protein L51, mitochondrial [K17432]
  MRPL53 (103813126): 39S ribosomal protein L53, mitochondrial [K17434]
  MRPL54 (103821889): 39S ribosomal protein L54, mitochondrial [K17435]
  MRPL55 (103812679): 39S ribosomal protein L55, mitochondrial isoform X1 [K17436]
  PTCD3 (103826111): pentatricopeptide repeat domain-containing protein 3 (small subunit ribosomal protein S39) [K17659]
  DDH36_mgr02 (37275767): mitochondrial 12S ribosomal RNA [K26191]
  DDH36_mgr01 (37275772): mitochondrial 16S ribosomal RNA [K26192]

Name of this pathway: Ribosome - Serinus canaria (common canary)
KEGG pathway scan03010
Class: Genetic Information Processing > Translation
